Responses to stimuli: abiotic stimuli and stresses

Organism: Secale cereale
Source: Plant Reactome R-SCR-8932729; GO: response to stimulus (GO:0050896)

Inferred computationally, by protein orthology, from the curated rice pathway; names of forms and residue numbers follow that pathway's proteins.

Contains the pathways:
- Response to cold temperature
- Response to phosphate deficiency
- Response to submergence
- Response to Drought
- Flowering under drought stress
- Response to heavy metals
- Response to salinity
- Gravitropism under normal or artificial gravity environments

Genes (sub-pathways included) (240): SECCE1Rv1G0008040, SECCE1Rv1G0012140, SECCE1Rv1G0014370, SECCE1Rv1G0015540, SECCE1Rv1G0021820, SECCE1Rv1G0023290, SECCE1Rv1G0025680, SECCE1Rv1G0026910, SECCE1Rv1G0027760, SECCE1Rv1G0034090, SECCE1Rv1G0035550, SECCE1Rv1G0036090, SECCE1Rv1G0038050, SECCE1Rv1G0039460, SECCE1Rv1G0042480, SECCE1Rv1G0043150, SECCE1Rv1G0043400, SECCE1Rv1G0044110, SECCE1Rv1G0044460, SECCE1Rv1G0044930, SECCE1Rv1G0047670, SECCE1Rv1G0049540, SECCE1Rv1G0050440, SECCE1Rv1G0051090, SECCE1Rv1G0051810, SECCE1Rv1G0051820, SECCE1Rv1G0051840, SECCE1Rv1G0051850, SECCE1Rv1G0051860, SECCE1Rv1G0051870, SECCE1Rv1G0054380, SECCE1Rv1G0060570, SECCE1Rv1G0063390, SECCE1Rv1G0063570, SECCE2Rv1G0064430, SECCE2Rv1G0066060, SECCE2Rv1G0068920, SECCE2Rv1G0073510, SECCE2Rv1G0075100, SECCE2Rv1G0087440, SECCE2Rv1G0089740, SECCE2Rv1G0096830, SECCE2Rv1G0099350, SECCE2Rv1G0101440, SECCE2Rv1G0104270, SECCE2Rv1G0104900, SECCE2Rv1G0111970, SECCE2Rv1G0115950, SECCE2Rv1G0116140, SECCE2Rv1G0117070, SECCE2Rv1G0117080, SECCE2Rv1G0117260, SECCE2Rv1G0118510, SECCE2Rv1G0120990, SECCE2Rv1G0121500, SECCE2Rv1G0121690, SECCE2Rv1G0122590, SECCE2Rv1G0123250, SECCE2Rv1G0128630, SECCE2Rv1G0133810, SECCE3Rv1G0152160, SECCE3Rv1G0152190, SECCE3Rv1G0157310, SECCE3Rv1G0160560, SECCE3Rv1G0161170, SECCE3Rv1G0162640, SECCE3Rv1G0170470, SECCE3Rv1G0171090, SECCE3Rv1G0182980, SECCE3Rv1G0184180, SECCE3Rv1G0187400, SECCE3Rv1G0188140, SECCE3Rv1G0189330, SECCE3Rv1G0194610, SECCE3Rv1G0195620, SECCE3Rv1G0195630, SECCE3Rv1G0196160, SECCE3Rv1G0196670, SECCE3Rv1G0197380, SECCE3Rv1G0197400, SECCE3Rv1G0197430, SECCE3Rv1G0198170, SECCE3Rv1G0199620, SECCE3Rv1G0200510, SECCE3Rv1G0200750, SECCE3Rv1G0200760, SECCE3Rv1G0204240, SECCE3Rv1G0209310, SECCE3Rv1G0212680, SECCE4Rv1G0217110, SECCE4Rv1G0219020, SECCE4Rv1G0219530, SECCE4Rv1G0221050, SECCE4Rv1G0222290, SECCE4Rv1G0224140, SECCE4Rv1G0230650, SECCE4Rv1G0231310, SECCE4Rv1G0239650, SECCE4Rv1G0244430, SECCE4Rv1G0248180, SECCE4Rv1G0248720, SECCE4Rv1G0249360, SECCE4Rv1G0251530, SECCE4Rv1G0251840, SECCE4Rv1G0251980, SECCE4Rv1G0254050, SECCE4Rv1G0259680, SECCE4Rv1G0260540, SECCE4Rv1G0261760, SECCE4Rv1G0262780, SECCE4Rv1G0263760, SECCE4Rv1G0267710, SECCE4Rv1G0267950, SECCE4Rv1G0269060, SECCE4Rv1G0270560, SECCE4Rv1G0272640, SECCE4Rv1G0277040, SECCE4Rv1G0278790, SECCE4Rv1G0278800, SECCE4Rv1G0296140, SECCE5Rv1G0297700, SECCE5Rv1G0297710, SECCE5Rv1G0299380, SECCE5Rv1G0300460, SECCE5Rv1G0306540, SECCE5Rv1G0310280, SECCE5Rv1G0310950, SECCE5Rv1G0310960, SECCE5Rv1G0311070, SECCE5Rv1G0316810, SECCE5Rv1G0317660, SECCE5Rv1G0318640, SECCE5Rv1G0320110, SECCE5Rv1G0323170, SECCE5Rv1G0323840, SECCE5Rv1G0324060, SECCE5Rv1G0324080, SECCE5Rv1G0327840, SECCE5Rv1G0337280, SECCE5Rv1G0340660, SECCE5Rv1G0340750, SECCE5Rv1G0341110, SECCE5Rv1G0343550, SECCE5Rv1G0343570, SECCE5Rv1G0345260, SECCE5Rv1G0353400, SECCE5Rv1G0353420, SECCE5Rv1G0354670, SECCE5Rv1G0364080, SECCE5Rv1G0370140, SECCE5Rv1G0371470, SECCE5Rv1G0371480, SECCE5Rv1G0371740, SECCE5Rv1G0372240, SECCE5Rv1G0374950, SECCE5Rv1G0374960, SECCE6Rv1G0378040, SECCE6Rv1G0378160, SECCE6Rv1G0382990, SECCE6Rv1G0385970, SECCE6Rv1G0387780, SECCE6Rv1G0390050, SECCE6Rv1G0391310, SECCE6Rv1G0398550, SECCE6Rv1G0399020, SECCE6Rv1G0399080, SECCE6Rv1G0400380, SECCE6Rv1G0400390, SECCE6Rv1G0400560, SECCE6Rv1G0401920, SECCE6Rv1G0402380, SECCE6Rv1G0402890, SECCE6Rv1G0402950, SECCE6Rv1G0404640, SECCE6Rv1G0405380, SECCE6Rv1G0405530, SECCE6Rv1G0405800, SECCE6Rv1G0406970, SECCE6Rv1G0409160, SECCE6Rv1G0409240, SECCE6Rv1G0410840, SECCE6Rv1G0412690, SECCE6Rv1G0438460, SECCE6Rv1G0439530, SECCE6Rv1G0445940, SECCE6Rv1G0446330, SECCE6Rv1G0448430, SECCE6Rv1G0452160, SECCE7Rv1G0458450, SECCE7Rv1G0458460, SECCE7Rv1G0458470, SECCE7Rv1G0458480, SECCE7Rv1G0458490, SECCE7Rv1G0458500, SECCE7Rv1G0462370, SECCE7Rv1G0463760, SECCE7Rv1G0464480, SECCE7Rv1G0465150, SECCE7Rv1G0468390, SECCE7Rv1G0469010, SECCE7Rv1G0469020, SECCE7Rv1G0469190, SECCE7Rv1G0469200, SECCE7Rv1G0470390, SECCE7Rv1G0470770, SECCE7Rv1G0475850, SECCE7Rv1G0477360, SECCE7Rv1G0478930, SECCE7Rv1G0478940, SECCE7Rv1G0480100, SECCE7Rv1G0481540, SECCE7Rv1G0481970, SECCE7Rv1G0482260, SECCE7Rv1G0482610, SECCE7Rv1G0484130, SECCE7Rv1G0486250, SECCE7Rv1G0486360, SECCE7Rv1G0487760, SECCE7Rv1G0490980, SECCE7Rv1G0494200, SECCE7Rv1G0496410, SECCE7Rv1G0497230, SECCE7Rv1G0497540, SECCE7Rv1G0497610, SECCE7Rv1G0506620, SECCE7Rv1G0507040, SECCE7Rv1G0508140, SECCE7Rv1G0512510, SECCE7Rv1G0514850, SECCE7Rv1G0514860, SECCE7Rv1G0514870, SECCE7Rv1G0514910, SECCE7Rv1G0514920, SECCE7Rv1G0518720, SECCEUnv1G0532080, SECCEUnv1G0533120, SECCEUnv1G0535450, SECCEUnv1G0537320, SECCEUnv1G0558270, SECCEUnv1G0558350
Oryza sativa Japonica Group genes: CPK13, CPK5, RBOHE, RBOHF